Pathway: Arginine biosynthesis - Semicossyphus pulcher (California sheephead)
KEGG pathway spul00220
Organism: Semicossyphus pulcher (California sheephead) (Eukaryotes > Animals > Fishes > other Teleostei)
The steps and any description are KEGG's general ones. This genome's genes are matched to them by orthology.
Class: Metabolism > Amino acid metabolism

Urea cycle (module M00029, complete in this genome):
(1) Ammonia => Carbamoyl phosphate. 2 ATP + Ammonia + CO2 + H2O <=> 2 ADP + Orthophosphate + Carbamoyl phosphate (R00149, EC 6.3.4.16). Catalysed by carbamoyl-phosphate synthase (ammonia): cps1 (138592082).
(2) Carbamoyl phosphate + L-Ornithine => L-Citrulline. Carbamoyl phosphate + L-Ornithine <=> Orthophosphate + L-Citrulline (R01398, EC 2.1.3.3). Catalysed by ornithine carbamoyltransferase: otc (138592447).
(3) L-Citrulline + L-Aspartate => N-(L-Arginino)succinate. ATP + L-Citrulline + L-Aspartate <=> AMP + Diphosphate + N-(L-Arginino)succinate (R01954, EC 6.3.4.5). Catalysed by argininosuccinate synthase: ass1 (138602125).
(4) N-(L-Arginino)succinate => L-Arginine + Fumarate. N-(L-Arginino)succinate <=> Fumarate + L-Arginine (R01086, EC 4.3.2.1). Catalysed by argininosuccinate lyase: asl (138601993).
(5) L-Arginine => L-Ornithine + Urea. L-Arginine + H2O <=> L-Ornithine + Urea (R00551, EC 3.5.3.1). Catalysed by arginase: arg2 (138591353), arg1 (138593210).

Ornithine-ammonia cycle (module M00978, partly present):
(1) Ammonia => L-Glutamine. ATP + L-Glutamate + Ammonia <=> ADP + Orthophosphate + L-Glutamine (R00253, EC 6.3.1.2). Catalysed by glutamine synthetase: 138605133, glulb (138606979), 138611409.
(2) L-Glutamine => Carbamoyl phosphate. 2 ATP + L-Glutamine + HCO3- + H2O <=> 2 ADP + Orthophosphate + L-Glutamate + Carbamoyl phosphate (R00575, EC 6.3.5.5). Catalysed by carbamoyl-phosphate synthase / aspartate carbamoyltransferase / dihydroorotase: cad (138610982).
(3) Carbamoyl phosphate => L-Citrulline. Reaction R01398 (otc), as in step 2 of module M00029.
(4) L-Citrulline => N-(L-Arginino)succinate. Reaction R01954 (ass1), as in step 3 of module M00029.
(5) N-(L-Arginino)succinate => L-Arginine. Reaction R01086 (asl), as in step 4 of module M00029.
(6) L-Arginine => CO2 + Ammonia. Reaction R13308. No gene is listed for this step.

Further reactions:
* L-Glutamate => N-Acetyl-L-glutamate. Acetyl-CoA + L-Glutamate <=> CoA + N-Acetyl-L-glutamate (R00259, EC 2.3.1.1). Catalysed by N-acetylglutamate synthase: nags (138602703).
* N-Acetylornithine => L-Ornithine. N-Acetylornithine + H2O <=> Acetate + L-Ornithine (R00669, EC 3.5.1.14). Catalysed by aminoacylase: 138606291.
* L-Glutamate <=> Ammonia. L-Glutamate + NAD+ + H2O <=> 2-Oxoglutarate + Ammonia + NADH + H+ (R00243, EC 1.4.1.3). Catalysed by glutamate dehydrogenase (NAD(P)+): 138588323, glud1b (138593108).
* L-Glutamate <=> Ammonia. L-Glutamate + NADP+ + H2O <=> 2-Oxoglutarate + Ammonia + NADPH + H+ (R00248, EC 1.4.1.3). Catalysed by glutamate dehydrogenase (NAD(P)+): 138588323, glud1b.
* L-Arginine <=> L-Citrulline. 2 L-Arginine + 4 Oxygen + 3 NADPH + 3 H+ <=> 2 Nitric oxide + 2 L-Citrulline + 3 NADP+ + 4 H2O (R00557, EC 1.14.13.39). Catalysed by nitric-oxide synthase, brain: nos1 (138609764).
* L-Glutamine => Ammonia. L-Glutamine + H2O <=> L-Glutamate + Ammonia (R00256, EC 3.5.1.2, 6.3.5.5). Catalysed by glutaminase: 138592006, 138605346; carbamoyl-phosphate synthase / aspartate carbamoyltransferase / dihydroorotase: cad.
* 2-Oxoglutarate => L-Glutamate. L-Aspartate + 2-Oxoglutarate <=> Oxaloacetate + L-Glutamate (R00355, EC 2.6.1.1). Catalysed by aspartate aminotransferase, cytoplasmic: got1 (138588461), 138594889, got1l1 (138610012); aspartate aminotransferase, mitochondrial: got2b (138588981).

Modules complete in this genome:
* Urea cycle (M00029)
* Arginine biosynthesis, ornithine => arginine (M00844)
